Krt10
Organism: Mus musculus (translated from human by orthology)
Evidence: text mining, prediction, high-throughput screens or automatic expansion of pathway diagrams; not curated as such by hand
Identifier: A2A513

Text-mined or predicted regulation:
- Pou2f3 (POU domain, class 2, transcription factor 3) induces transcription of Krt10 [GEREDB; PMID 20888799, 7682011]
- Cebpb (CCAAT/enhancer-binding protein beta) induces transcription of Krt10 [ExTRI; PMID 10588870]
- E2f1 (Transcription factor E2F1) represses transcription of Krt10 [GEREDB; PMID 10871839]
- Tp53 (Cellular tumor antigen p53) represses transcription of Krt10 [GEREDB; PMID 7686043]
- Transcription factors without a cited paper, each regulates transcription of Krt10: Gata2 [ENCODE-proximal]; Hnf4a [PAZAR, DoRothEA confidence D]